Organism: Fragaria x ananassa
Source: PlantRegMap
Method: promoter scan with the factor's binding motif, no further support

Genes with the motif in their promoter (158):
FANhyb_icon00000099_a.1.g00001.1, FANhyb_icon00000211_a.1.g00001.1, FANhyb_icon00000738_a.1.g00001.1, FANhyb_icon00001237_a.1.g00001.1, FANhyb_icon00001579_a.1.g00001.1, FANhyb_icon00001659_a.1.g00001.1, FANhyb_icon00001791_a.1.g00001.1, FANhyb_icon00002058_a.1.g00001.1, FANhyb_icon00002456_a.1.g00001.1, FANhyb_icon00003334_a.1.g00001.1, FANhyb_icon00003952_a.1.g00001.1, FANhyb_icon00004197_a.1.g00001.1, FANhyb_icon00004500_a.1.g00001.1, FANhyb_icon00005025_a.1.g00001.1, FANhyb_icon00005101_a.1.g00002.1, FANhyb_icon00005472_a.1.g00001.1, FANhyb_icon00005792_a.1.g00001.1, FANhyb_icon00005897_a.1.g00001.1, FANhyb_icon00006136_a.1.g00001.1, FANhyb_icon00007644_a.1.g00001.1, FANhyb_icon00009343_a.1.g00001.1, FANhyb_icon00009820_a.1.g00001.1, FANhyb_icon00010044_a.1.g00001.1, FANhyb_icon00010616_a.1.g00001.1, FANhyb_icon00011477_a.1.g00001.1,
FANhyb_icon00011557_a.1.g00001.1, FANhyb_icon00011980_a.1.g00001.1, FANhyb_icon00012722_a.1.g00001.1, FANhyb_icon00013560_a.1.g00001.1, FANhyb_icon00014403_a.1.g00001.1, FANhyb_icon00016716_a.1.g00001.1, FANhyb_icon00016755_a.1.g00001.1, FANhyb_icon00016872_a.1.g00001.1, FANhyb_icon00017294_a.1.g00001.1, FANhyb_icon00019829_a.1.g00001.1, FANhyb_icon00020023_a.1.g00001.1, FANhyb_icon00020968_a.1.g00001.1, FANhyb_icon00021536_a.1.g00001.1, FANhyb_icon00024058_a.1.g00001.1, FANhyb_icon00026639_a.1.g00001.1, FANhyb_icon00036477_a.1.g00001.1, FANhyb_icon00039148_a.1.g00001.1, FANhyb_icon00045296_a.1.g00001.1, FANhyb_icon00045921_a.1.g00001.1, FANhyb_icon00052482_a.1.g00001.1, FANhyb_icon00054609_a.1.g00001.1, FANhyb_icon14994457_s.1.g00001.1, FANhyb_icon16245577_s.1.g00001.1, FANhyb_icon18083615_o.1.g00002.1, FANhyb_icon18188685_s.1.g00001.1,
FANhyb_icon18236073_s.1.g00001.1, FANhyb_icon18771023_s.1.g00001.1, FANhyb_icon18794119_s.1.g00001.1, FANhyb_icon18814573_s.1.g00001.1, FANhyb_icon18995637_s.1.g00001.1, FANhyb_icon19375855_s.1.g00001.1, FANhyb_icon19405025_s.1.g00001.1, FANhyb_icon19764873_s.1.g00001.1, FANhyb_icon20239061_s.1.g00001.1, FANhyb_icon20301229_s.1.g00001.1, FANhyb_icon20312477_s.1.g00001.1, FANhyb_icon20418869_s.1.g00001.1, FANhyb_icon20522629_s.1.g00001.1, FANhyb_icon20583262_s.1.g00001.1, FANhyb_iscf00179985_s.1.g00001.1, FANhyb_rscf00000004.1.g00006.1, FANhyb_rscf00000008.1.g00013.1, FANhyb_rscf00000011.1.g00026.1, FANhyb_rscf00000011.1.g00031.1, FANhyb_rscf00000016.1.g00029.1, FANhyb_rscf00000017.1.g00002.1, FANhyb_rscf00000023.1.g00024.1, FANhyb_rscf00000027.1.g00032.1, FANhyb_rscf00000033.1.g00021.1, FANhyb_rscf00000033.1.g00022.1,
FANhyb_rscf00000038.1.g00006.1, FANhyb_rscf00000058.1.g00018.1, FANhyb_rscf00000073.1.g00008.1, FANhyb_rscf00000089.1.g00006.1, FANhyb_rscf00000110.1.g00013.1, FANhyb_rscf00000173.1.g00001.1, FANhyb_rscf00000183.1.g00003.1, FANhyb_rscf00000230.1.g00004.1, FANhyb_rscf00000230.1.g00013.1, FANhyb_rscf00000236.1.g00009.1, FANhyb_rscf00000240.1.g00002.1, FANhyb_rscf00000261.1.g00004.1, FANhyb_rscf00000272.1.g00005.1, FANhyb_rscf00000283.1.g00006.1, FANhyb_rscf00000283.1.g00007.1, FANhyb_rscf00000309.1.g00007.1, FANhyb_rscf00000321.1.g00007.1, FANhyb_rscf00000346.1.g00006.1, FANhyb_rscf00000350.1.g00006.1, FANhyb_rscf00000359.1.g00010.1, FANhyb_rscf00000370.1.g00009.1, FANhyb_rscf00000406.1.g00003.1, FANhyb_rscf00000416.1.g00010.1, FANhyb_rscf00000430.1.g00006.1, FANhyb_rscf00000442.1.g00001.1,
FANhyb_rscf00000492.1.g00003.1, FANhyb_rscf00000515.1.g00003.1, FANhyb_rscf00000524.1.g00008.1, FANhyb_rscf00000561.1.g00007.1, FANhyb_rscf00000639.1.g00006.1, FANhyb_rscf00000660.1.g00007.1, FANhyb_rscf00000705.1.g00006.1, FANhyb_rscf00000709.1.g00004.1, FANhyb_rscf00000805.1.g00002.1, FANhyb_rscf00000817.1.g00001.1, FANhyb_rscf00000854.1.g00007.1, FANhyb_rscf00000937.1.g00001.1, FANhyb_rscf00000937.1.g00002.1, FANhyb_rscf00000957.1.g00005.1, FANhyb_rscf00001023.1.g00002.1, FANhyb_rscf00001194.1.g00001.1, FANhyb_rscf00001204.1.g00002.1, FANhyb_rscf00001221.1.g00004.1, FANhyb_rscf00001445.1.g00002.1, FANhyb_rscf00001445.1.g00003.1, FANhyb_rscf00001482.1.g00002.1, FANhyb_rscf00001517.1.g00003.1, FANhyb_rscf00001517.1.g00004.1, FANhyb_rscf00001646.1.g00004.1, FANhyb_rscf00001801.1.g00001.1,
FANhyb_rscf00001893.1.g00001.1, FANhyb_rscf00001945.1.g00002.1, FANhyb_rscf00001955.1.g00001.1, FANhyb_rscf00002042.1.g00001.1, FANhyb_rscf00002267.1.g00002.1, FANhyb_rscf00002320.1.g00003.1, FANhyb_rscf00002387.1.g00002.1, FANhyb_rscf00002471.1.g00001.1, FANhyb_rscf00002478.1.g00001.1, FANhyb_rscf00002683.1.g00001.1, FANhyb_rscf00003090.1.g00001.1, FANhyb_rscf00003144.1.g00001.1, FANhyb_rscf00003144.1.g00002.1, FANhyb_rscf00003616.1.g00001.1, FANhyb_rscf00003639.1.g00001.1, FANhyb_rscf00003860.1.g00002.1, FANhyb_rscf00003921.1.g00001.1, FANhyb_rscf00004036.1.g00001.1, FANhyb_rscf00004375.1.g00001.1, FANhyb_rscf00004508.1.g00001.1, FANhyb_rscf00004645.1.g00001.1, FANhyb_rscf00004798.1.g00001.1, FANhyb_rscf00004908.1.g00001.1, FANhyb_rscf00004939.1.g00001.1, FANhyb_rscf00005292.1.g00001.1,
FANhyb_rscf00005505.1.g00001.1, FANhyb_rscf00005834.1.g00001.1, FANhyb_rscf00006311.1.g00001.1, FANhyb_rscf00006779.1.g00001.1, FANhyb_rscf00006935.1.g00001.1, FANhyb_rscf00007097.1.g00001.1, FANhyb_rscf00007473.1.g00001.1, FANhyb_rscf00007558.1.g00001.1

Regulon: FANhyb_rscf00000296.1.g00003.1 targets
